EMBL GEMs Caloramator mitchellensis VF08: Glutamate metabolism
Organism: Caloramator mitchellensis VF08
4 reactions and 5 genes.
The model file names no subsystems; reactions are grouped by the subsystem or pathway that their identifiers have in BiGG, VMH, KEGG or MetaCyc, so a group may be only a fragment of its pathway.

reaction | equation | compartment | EC | gene rule | PMID
Glutamine synthetase | ATP + L-Glutamate + Ammonium -> ADP + L-Glutamine + H+ + Phosphate | cytosol | 6.3.1.2 | WP_057977149.1 or WP_057977226.1 | -
Glutaminase | L-Glutamine + H2O -> L-Glutamate + Ammonium | cytosol | 6.3.5.5 | WP_057979367.1 | -
Glutamate dehydrogenase  NAD | L-Glutamate + H2O + NAD+ -> 2-Oxoglutarate + H+ + NADH + Ammonium | cytosol | 1.4.1.4 | WP_057978901.1 | -
Glutamate dehydrogenase (NADP) | L-Glutamate + H2O + NADP+ <-> 2-Oxoglutarate + H+ + NADPH + Ammonium | cytosol | 1.4.1.4 | WP_057978597.1 or WP_057978901.1 | -

Genes: WP_057977149.1, WP_057977226.1, WP_057978901.1, WP_057978597.1, WP_057979367.1